Mureine biosynthesis in Glycocaulis alkaliphilus 6B-8

Genome GCF_004000605.1 (Alphaproteobacteria); 10 of 11 orthologous groups present.

- MurA, UDP-N-acetylglucosamine enolpyruvyl transferase (COG0766; EC 2.5.1.7): X907_RS12500 (WP_127568509.1, 422 aa)
- MurB, UDP-N-acetylmuramate dehydrogenase (COG0812; 1.3.1.98): X907_RS03285 (WP_127565622.1, 311 aa)
- MurC, UDP-N-acetylmuramate-alanine ligase (COG0773; EC 6.3.2.8): X907_RS03280 (WP_127565621.1, 469 aa)
- MurD, UDP-N-acetylmuramoylalanine-D-glutamate ligase (COG0771; EC 6.3.2.9): X907_RS03265 (WP_127565618.1, 470 aa)
- MurE, UDP-N-acetylmuramyl tripeptide synthase (COG0769; EC 6.3.2.13): X907_RS03250 (WP_179951439.1, 492 aa)
- MurF, UDP-N-acetylmuramyl pentapeptide synthase (COG0770; EC 6.3.2.10): X907_RS03255 (WP_127565616.1, 469 aa)
- Rfe, UDP-N-acetylmuramyl pentapeptide phosphotransferase/UDP-N-acetylglucosamine-1-phosphate transferase (COG0472; EC 2.7.8.13): X907_RS03260 (WP_127565617.1, 366 aa), X907_RS09705 (WP_127567475.1, 342 aa)
- MurG, UDP-N-acetylglucosamine:LPS N-acetylglucosamine transferase (COG0707; EC 2.4.1.227): X907_RS03275 (WP_127565620.1, 365 aa)
- DdlA, D-alanine-D-alanine ligase (COG1181; EC 6.3.2.4): X907_RS01445 (WP_127565288.1, 589 aa), X907_RS03290 (WP_127565623.1, 305 aa)
- Alr, Alanine racemase (COG0787; EC 5.1.1.1): X907_RS03955 (WP_233352513.1, 363 aa)
Not found in this genome: MurI (COG0796)
